Glutamine biosynthesis I

Organism: Oryza nivara
Source: Plant Reactome R-ONI-1119293; GO: L-glutamine biosynthetic process (GO:1901704)

Inferred computationally, by protein orthology, from the curated rice pathway; names of forms and residue numbers follow that pathway's proteins.

Part of: Amino acid biosynthesis

Steps (the source gives no order):

Step 1: Formation of L-Gln from L-Glu in cytosol
Reaction: NH3 + ATP + L-Glu → ADP + L-Gln + Pi
Compartment: cytosol
Enzyme or catalyst: glutamate-ammonia ligase, glutamine synthetase activity (EC 6.3.1.2)
Where:
  L-Glu = L-glutamate(1-)
  L-Gln = L-glutamine zwitterion
  glutamate-ammonia ligase = any of ONIVA06G01100, ONIVA03G33060, ONIVA01G37870
Leads on, in another pathway, to: L-glutamine+2-oxaloglutarate+ 2 reduced ferredoxins->2 L-glutamate+2 oxidized ferredoxins (in Glutamate biosynthesis V); glutamate synthesis (NADH dependent) plastidic (in Glutamate biosynthesis IV)

Step 2: Formation of L-Gln from L-Glu in plastid
Reaction: ATP + L-Glu + NH3 → ADP + L-Gln + Pi
Compartment: plastid stroma
Enzyme or catalyst: ONIVA04G26720, glutamine synthetase activity (EC 6.3.1.2)
Leads on, in another pathway, to: Conversion of L-Gln to L-Glu catalyzed by NADH-GOGAT (in Ammonia assimilation cycle); Conversion of L-Gln to L-Glu catalyzed by Fd-GOGAT (in Ammonia assimilation cycle)

Genes (4): ONIVA01G37870, ONIVA03G33060, ONIVA04G26720, ONIVA06G01100